Archaeal ribosomal proteins in Gluconobacter oxydans DSM 3504

Genome GCF_000583855.1 (Alphaproteobacteria); 1 of 33 orthologous groups present.

- Rpl7Ae, Ribosomal protein L7Ae (RNA K-turn-binding protein) (COG1358): GLS_RS08595 (WP_225197648.1, 237 aa)
Not found in this genome: RPP1A (COG2058), RPL13 (COG4352), RPL14A (COG2163), RPL15A (COG1632), RPL18A (COG1727), RPL19A (COG2147), RPL20A (COG2157), RPL21A (COG2139), RPL24A (COG2075), RPL30E (COG1911), RPL31A (COG2097), Rpl32e (COG1717), RPL34A (COG2174), Rpl35A (COG2451), RPL43A (COG1997), RPL37A (COG2126), RPL39 (COG2167), RPL40A (COG1552), RPL42A (COG1631), RPS3A (COG1890), RPS4A (COG1471), RPS6A (COG2125), RPS8A (COG2007), RPS17A (COG1383), RPS19A (COG2238), RPS24A (COG2004), RPS25 (COG4901), RPS26B (COG4830), RPS27ae (COG1998), RPS27A (COG2051), RPS28A (COG2053), RPS30 (COG4919)
